A KEGG organism pathway
Organism: Bubalus bubalis (water buffalo) (Eukaryotes > Animals > Mammals > Artiodactyla)
The steps and any description are KEGG's general ones. This genome's genes are matched to them by orthology.

[Interactions and regulation (reference wiring, genes placed by orthology)]
* TLR9 activates MYD88.
* TLR2/TLR4 activates MYD88.
* HGF activates MET.
* ITGAL/ITGB2 binds ICAM1.
* CD40LG binds CD40.

[Genes]
* TNF (102392112): tumor necrosis factor isoform X1 [K03156]
* CD40 (102395805): tumor necrosis factor receptor superfamily member 5 isoform X2 [K03160]
* CD40LG (102398646): CD40 ligand [K03161]
* IL1B (102396262): interleukin-1 beta isoform X1 [K04519]
* LRP1 (102397301): low-density lipoprotein receptor-related protein 1 (alpha-2-macroglobulin receptor) [K04550]
* THBS3 (102396797): thrombospondin-3 [K04659]
* THBS4 (102398782): thrombospondin-4 [K04659]
* COMP (102402152): cartilage oligomeric matrix protein [K04659]
* THBS2 (102407341): thrombospondin-2 isoform X1 [K04659]
* IFNG (102416494): interferon gamma precursor [K04687]
* MYD88 (123465262): myeloid differentiation primary response protein MyD88 isoform X1 [K04729]
* MET (102393442): hepatocyte growth factor receptor isoform X2 [K05099; EC 2.7.10.1]
* IL6 (102415101): interleukin-6 isoform X1 [K05405]
* IL12A (102406980): interleukin-12 subunit alpha precursor [K05406]
* CSF3 (102406002): granulocyte colony-stimulating factor isoform X2 [K05423]
* IL10 (102400790): interleukin-10 precursor [K05443]
* HGF (102406209): hepatocyte growth factor [K05460]
* IL18 (102401432): interleukin-18 isoform X1 [K05482]
* ITGAL (102412430): integrin alpha-L isoform X1 [K05718]
* SDC1 (102400163): syndecan-1 [K06257]
* CD36 (102392583): platelet glycoprotein 4 isoform X1 [K06259]
* 102394843: platelet glycoprotein 4 [K06259]
* ITGB2 (102400120): integrin beta-2 isoform X1 [K06464]
* PECAM1 (102415626): platelet endothelial cell adhesion molecule isoform X1 [K06471]
* ICAM1 (102412516): intercellular adhesion molecule 1 isoform X1 [K06490]
* SELE (102411915): E-selectin [K06494]
* SELP (102397837): selectin, platelet [K06496]
* CD81 (102392396): CD81 antigen isoform X1 [K06508]
* 102404254: vascular cell adhesion molecule 1 [K06527]
* 102405233: vascular cell adhesion molecule 1 [K06527]
* 102389810: killer cell lectin-like receptor subfamily B [K06543]
* ACKR1 (102405295): atypical chemokine receptor 1 [K06574]
* GYPC (102416342): glycophorin C [K06576]
* CXCL8 (102412933): interleukin-8 precursor [K10030]
* TLR2 (102397791): toll-like receptor 2 isoform X1 [K10159]
* TLR4 (102407022): toll-like receptor 4 precursor [K10160]
* TLR9 (102414149): toll-like receptor 9 isoform X2 [K10161]
* 102388997: T cell receptor alpha chain V region [K10784]
* TGFB1 (102413660): transforming growth factor beta-1 proprotein isoform X2 [K13375]
* TGFB2 (102390629): transforming growth factor beta-2 proprotein isoform X3 [K13376]
* TGFB3 (102389416): transforming growth factor beta-3 proprotein [K13377]
* HBA1 (102398439): hemoglobin subunit alpha-4-like [K13822]
* 102398760: hemoglobin subunit alpha-2 [K13822]
* 102408963: C-C motif chemokine 2 [K14624]
* SDC2 (102415910): syndecan-2 [K16336]
* THBS1 (102401160): thrombospondin-1 isoform X2 [K16857]
* 102416320: killer cell lectin-like receptor subfamily A [K23459]

Name of this pathway: Malaria - Bubalus bubalis (water buffalo)
KEGG pathway bbub05144
Class: Human Diseases > Infectious disease: parasitic

Plasmodium protozoa are parasites that account for malaria infection. Sporozoite forms of the parasite are injected by mosquito bites under the skin and are carried to the liver where they develop into the merozoite form. Sporozoite invasion of hepatocytes is mediated by parasite surface protein like CSP. Subsequent infection into red blood cells (RBCs) by merozoites causes malaria disease via aberrant cytokine production and sequestration of parasite-infected red blood cells (pRBCs) to host endothelium. Microvasculature sequestration in the brain brings about cerebral malaria that can results in death or persisting neurological impairment. PfEMP1 has been suggested as the key adhesive molecule of pRBCs.
